Valine, leucine and isoleucine biosynthesis - Phocaeicola coprophilus
KEGG pathway pcop00290
Organism: Phocaeicola coprophilus (Prokaryotes > Bacteria > Bacteroidota > Phocaeicola)
Genes are placed on KEGG's reference pathway by orthology. The organism may not use every step.
Class: Metabolism > Amino acid metabolism

Valine/isoleucine biosynthesis, pyruvate => valine / 2-oxobutanoate => isoleucine (module M00019, complete in this genome)
1) Pyruvate => (S)-2-Acetolactate. (S)-2-Acetolactate + CO2 <=> 2 Pyruvate (R00226, EC 2.2.1.6). Catalysed by acetolactate synthase I/II/III large subunit: ilvB (I6J50_03895); acetolactate synthase I/III small subunit: ilvN (I6J50_03900).
2) (S)-2-Acetolactate <=> 3-Hydroxy-3-methyl-2-oxobutanoic acid (R05071, EC 1.1.1.86). Catalysed by ketol-acid reductoisomerase: ilvC (I6J50_03910).
3) 3-Hydroxy-3-methyl-2-oxobutanoic acid <=> (R)-2,3-Dihydroxy-3-methylbutanoate. (R)-2,3-Dihydroxy-3-methylbutanoate + NADP+ <=> 3-Hydroxy-3-methyl-2-oxobutanoic acid + NADPH + H+ (R04440, EC 1.1.1.86). Catalysed by ketol-acid reductoisomerase: ilvC.
  Alternative to steps 2-3: (S)-2-Acetolactate => (R)-2,3-Dihydroxy-3-methylbutanoate. (R)-2,3-Dihydroxy-3-methylbutanoate + NADP+ <=> (S)-2-Acetolactate + NADPH + H+ (R04439, EC 1.1.1.86). Catalysed by ketol-acid reductoisomerase: ilvC.
4) (R)-2,3-Dihydroxy-3-methylbutanoate => 3-Methyl-2-oxobutanoic acid. (R)-2,3-Dihydroxy-3-methylbutanoate <=> 3-Methyl-2-oxobutanoic acid + H2O (R04441, EC 4.2.1.9). Catalysed by dihydroxy-acid dehydratase: ilvD (I6J50_03890).
5) 3-Methyl-2-oxobutanoic acid => L-Valine. L-Valine + 2-Oxoglutarate <=> 3-Methyl-2-oxobutanoic acid + L-Glutamate (R01214, EC 2.6.1.42). Catalysed by branched-chain amino acid aminotransferase: I6J50_00380.
6) New starting compound: 2-Oxobutanoate => (S)-2-Aceto-2-hydroxybutanoate. Pyruvate + 2-Oxobutanoate <=> (S)-2-Aceto-2-hydroxybutanoate + CO2 (R08648, EC 2.2.1.6). Catalysed by acetolactate synthase I/II/III large subunit: ilvB; acetolactate synthase I/III small subunit: ilvN.
7) (S)-2-Aceto-2-hydroxybutanoate <=> (R)-3-Hydroxy-3-methyl-2-oxopentanoate (R05069, EC 1.1.1.86). Catalysed by ketol-acid reductoisomerase: ilvC.
8) (R)-3-Hydroxy-3-methyl-2-oxopentanoate <=> (R)-2,3-Dihydroxy-3-methylpentanoate. (R)-2,3-Dihydroxy-3-methylpentanoate + NADP+ <=> (R)-3-Hydroxy-3-methyl-2-oxopentanoate + NADPH + H+ (R05068, EC 1.1.1.86). Catalysed by ketol-acid reductoisomerase: ilvC.
9) (R)-2,3-Dihydroxy-3-methylpentanoate => (S)-3-Methyl-2-oxopentanoic acid. (R)-2,3-Dihydroxy-3-methylpentanoate <=> (S)-3-Methyl-2-oxopentanoic acid + H2O (R05070, EC 4.2.1.9). Catalysed by dihydroxy-acid dehydratase: ilvD.
10) (S)-3-Methyl-2-oxopentanoic acid => L-Isoleucine. L-Isoleucine + 2-Oxoglutarate <=> (S)-3-Methyl-2-oxopentanoic acid + L-Glutamate (R02199, EC 2.6.1.42). Catalysed by branched-chain amino acid aminotransferase: I6J50_00380.

Isoleucine biosynthesis, pyruvate => 2-oxobutanoate (module M00535, complete in this genome)
1) Pyruvate => (R)-2-Methylmalate. Acetyl-CoA + Pyruvate + H2O <=> (R)-2-Methylmalate + CoA (R07399, EC 2.3.3.21). Catalysed by (R)-citramalate synthase: I6J50_12055.
2) (R)-2-Methylmalate => 2-Methylmaleate. (R)-2-Methylmalate <=> 2-Methylmaleate + H2O (R03896, EC 4.2.1.35). Catalysed by 3-isopropylmalate/(R)-2-methylmalate dehydratase large subunit: leuC (I6J50_12065); 3-isopropylmalate/(R)-2-methylmalate dehydratase small subunit: leuD (I6J50_12060).
3) 2-Methylmaleate => D-erythro-3-Methylmalate. 2-Methylmaleate + H2O <=> D-erythro-3-Methylmalate (R03898, EC 4.2.1.35). Catalysed by 3-isopropylmalate/(R)-2-methylmalate dehydratase large subunit: leuC; 3-isopropylmalate/(R)-2-methylmalate dehydratase small subunit: leuD.
4) D-erythro-3-Methylmalate => 2-Oxobutanoate. 2-Oxobutanoate + CO2 + NADH + H+ <=> D-erythro-3-Methylmalate + NAD+ (R00994, EC 1.1.1.85). Catalysed by 3-isopropylmalate dehydrogenase: leuB (I6J50_12050).

Leucine biosynthesis, 2-oxoisovalerate => 2-oxoisocaproate (module M00432, complete in this genome)
1) 3-Methyl-2-oxobutanoic acid + Acetyl-CoA => alpha-Isopropylmalate. alpha-Isopropylmalate + CoA <=> Acetyl-CoA + 3-Methyl-2-oxobutanoic acid + H2O (R01213, EC 2.3.3.13). Catalysed by 2-isopropylmalate synthase: I6J50_12070.
2) alpha-Isopropylmalate <=> (2R,3S)-3-Isopropylmalate. alpha-Isopropylmalate <=> 2-Isopropylmaleate + H2O (R03968, EC 4.2.1.33). Catalysed by 3-isopropylmalate/(R)-2-methylmalate dehydratase large subunit: leuC; 3-isopropylmalate/(R)-2-methylmalate dehydratase small subunit: leuD. Then: (2R,3S)-3-Isopropylmalate <=> 2-Isopropylmaleate + H2O (R04001, EC 4.2.1.33). Catalysed by 3-isopropylmalate/(R)-2-methylmalate dehydratase large subunit: leuC; 3-isopropylmalate/(R)-2-methylmalate dehydratase small subunit: leuD.
3) (2R,3S)-3-Isopropylmalate => 4-Methyl-2-oxopentanoate. (2R,3S)-3-Isopropylmalate + NAD+ <=> (2S)-2-Isopropyl-3-oxosuccinate + NADH + H+ (R04426, EC 1.1.1.85). Catalysed by 3-isopropylmalate dehydrogenase: leuB. Then: 4-Methyl-2-oxopentanoate + CO2 <=> (2S)-2-Isopropyl-3-oxosuccinate (R01652). Non-enzymatic.

Further reactions
  L-Leucine <=> 4-Methyl-2-oxopentanoate. L-Leucine + 2-Oxoglutarate <=> 4-Methyl-2-oxopentanoate + L-Glutamate (R01090, EC 2.6.1.42). Catalysed by branched-chain amino acid aminotransferase: I6J50_00380.

Modules complete in this genome
  Valine/isoleucine biosynthesis, pyruvate => valine / 2-oxobutanoate => isoleucine (M00019)
  Isoleucine biosynthesis, pyruvate => 2-oxobutanoate (M00535)
  Leucine biosynthesis, 2-oxoisovalerate => 2-oxoisocaproate (M00432)
